Type IV secretion system in Mannheimia haemolytica M42548

Genome GCF_000376645.1 (Gammaproteobacteria); 2 of 18 orthologous groups present.

- VirB4, Type IV secretion system ATPase VirB4 (COG3451): MHH_RS24680 (WP_006248900.1, 945 aa)
- VirD4, Type IV secretion/DNA transfer system ATPase VirD4/TraG/TraD (COG3505): MHH_RS24895 (WP_014325830.1, 733 aa)
Not found in this genome: VirB1 (COG6031), VirB2 (COG3838), VirB3 (COG3702), VirB5 (COG6032), VirB6 (COG3704), VirB7 (COG6033), VirB8 (COG3736), VirB9 (COG3504), VirB10 (COG2948), VirB11 (COG0630), VirD2 (COG3843), VirJ (COG3946), TraF (COG4959), TrbD (COG5268), TrbF (COG3701), TrbL (COG3846)
